DUMP biosynthesis in Micromonospora globispora

Class: Pyrimidine metabolism. Proteins placed by automatic annotation (unreviewed entries).

Sub-pathway: dUMP from dCTP
Step 1 of 1: dCTP deaminase (dUMP-forming) (EC 3.5.4.30). Genes: dcd (DLJ46_23260, A0A317JW25)
  dCTP + 2 H2O = dUMP + NH4(+) + diphosphate [RHEA:19205]

Sub-pathway: dUMP from dCTP (dUTP route)
Step 2 of 2: dUTP diphosphatase (EC 3.6.1.23). Genes: dut (DLJ46_20290, A0A317K1R7)
  dUTP + H2O = dUMP + diphosphate + H(+) [RHEA:10248]
